# Glycerolipid metabolism - Macrobrachium rosenbergii (giant freshwater prawn)
KEGG pathway mrj00561
Organism: Macrobrachium rosenbergii (giant freshwater prawn) (Eukaryotes > Animals > other Arthropods > Crustaceans)
Genes are placed on KEGG's reference pathway by orthology. The organism may not use every step.
Only part of this genome's gene assignments is listed here.
Class: Metabolism > Lipid metabolism

## Triacylglycerol biosynthesis (module M00089, complete in this genome)
1) sn-Glycerol 3-phosphate => 1-Acyl-sn-glycerol 3-phosphate. sn-Glycerol 3-phosphate + Acyl-CoA <=> 1-Acyl-sn-glycerol 3-phosphate + CoA (R00851, EC 2.3.1.15). Catalysed by glycerol-3-phosphate O-acyltransferase 1/2: mino (136846182); glycerol-3-phosphate O-acyltransferase 3/4: 136851423, 136851597, Gpat4 (136854509).
2) 1-Acyl-sn-glycerol 3-phosphate => Phosphatidate. Phosphatidate + CoA <=> 1-Acyl-sn-glycerol 3-phosphate + Acyl-CoA (R02241, EC 2.3.1.51). Catalysed by lysophosphatidate acyltransferase: 136844859; lysocardiolipin and lysophospholipid acyltransferase: 136832225; lysophospholipid acyltransferase 1/2: oys (136846081); lysophosphatidic acid acyltransferase / lysophosphatidylinositol acyltransferase: 136828589; lysophosphatidiate acyltransferase: 136832735.
3) Phosphatidate => 1,2-Diacyl-sn-glycerol. Phosphatidate + H2O <=> 1,2-Diacyl-sn-glycerol + Orthophosphate (R02239, EC 3.1.3.4). Catalysed by phospholipid phosphatase: wun (136843113), 136854151, 136854153; phosphatidate phosphatase LPIN: Lpin (136846731); diacylglycerol diphosphate phosphatase / phosphatidate phosphatase: 136830800.
4) 1,2-Diacyl-sn-glycerol => Triacylglycerol. Triacylglycerol + CoA <=> 1,2-Diacyl-sn-glycerol + Acyl-CoA (R02251, EC 2.3.1.20). Catalysed by diacylglycerol O-acyltransferase 1: mdy (136850754).

## Acylglycerol degradation (module M00098, complete in this genome)
1) Triacylglycerol => 1,2-Diacyl-sn-glycerol. Triacylglycerol + H2O <=> 1,2-Diacyl-sn-glycerol + Fatty acid (R02250, EC 3.1.1.3). Catalysed by bile salt-stimulated lipase: 136841706; pancreatic triacylglycerol lipase: 136843749, 136843751, 136844137, 136844271, 136851495, 136853275, 136853594, 136856373; hepatic triacylglycerol lipase: 136832196; endothelial lipase: 136832197.
2) 1,2-Diacyl-sn-glycerol => 1-Acylglycerol. 1,2-Diacyl-sn-glycerol + H2O <=> 1-Acylglycerol + Fatty acid (R02687, EC 3.1.1.3). Catalysed by bile salt-stimulated lipase: 136841706; pancreatic triacylglycerol lipase: 136843749, 136843751, 136844137, 136844271, 136851495, 136853275, 136853594, 136856373; hepatic triacylglycerol lipase: 136832196; endothelial lipase: 136832197.
3) 1-Acylglycerol => Glycerol. 1-Acylglycerol + H2O <=> Glycerol + Fatty acid (R01351, EC 3.1.1.23). Catalysed by acylglycerol lipase: 136837253; abhydrolase domain-containing protein 16A: 136851979.

## Further reactions
- Glycerol => sn-Glycerol 3-phosphate. ATP + Glycerol <=> ADP + sn-Glycerol 3-phosphate (R00847, EC 2.7.1.30). Catalysed by glycerol kinase: Gk1 (136832547), mri (136847459).
- 1-Acylglycerol => 1,2-Diacyl-sn-glycerol. Acyl-CoA + 1-Acylglycerol <=> CoA + 1,2-Diacyl-sn-glycerol (R03755, EC 2.3.1.22). Catalysed by 2-acylglycerol O-acyltransferase 1: 136841456, 136845936; DGAT1/2-independent enzyme synthesizing storage lipids: 136830209.
- 1,2-Diacyl-sn-glycerol => Phosphatidate. ATP + 1,2-Diacyl-sn-glycerol <=> ADP + Phosphatidate (R02240, EC 2.7.1.107). Catalysed by diacylglycerol kinase (ATP): Dgkepsilon (136830139), 136847832, 136855033, Dgk (136855916).
- 1-Acylglycerol => 1,2-Diacyl-sn-glycerol. 2,3-Dehydroacyl-CoA + 1-Acylglycerol <=> CoA + 1,2-Diacyl-sn-glycerol (R03756, EC 2.3.1.22). Catalysed by 2-acylglycerol O-acyltransferase 1: 136841456, 136845936; DGAT1/2-independent enzyme synthesizing storage lipids: 136830209.
- Glycerol <=> D-Glyceraldehyde. Glycerol + NAD+ <=> D-Glyceraldehyde + NADH + H+ (R01036, EC 1.1.1.21). Catalysed by aldehyde reductase: 136838444.
- D-Glyceraldehyde <=> D-Glycerate. D-Glyceraldehyde + NAD+ + H2O <=> D-Glycerate + NADH + H+ (R01752, EC 1.2.1.3). Catalysed by aldehyde dehydrogenase (NAD+): 136825446, Aldh (136838686), 136851566; aldehyde dehydrogenase family 9 member A1: 136832278; aldehyde dehydrogenase family 7 member A1: Aldh7A1 (136830293).
- D-Glycerate => 2-Phospho-D-glycerate. D-Glycerate + ATP <=> 2-Phospho-D-glycerate + ADP (R08572, EC 2.7.1.165). Catalysed by glycerate 2-kinase: 136844318, 136844319.
- Glycerol <=> D-Glyceraldehyde. Glycerol + NADP+ <=> D-Glyceraldehyde + NADPH + H+ (R01041, EC 1.1.1.2, 1.1.1.21). Catalysed by alcohol dehydrogenase (NADP+): 136852399, 136852400, 136852407; aldehyde reductase: 136838444.

## Modules complete in this genome
- Acylglycerol degradation (M00098)
- Triacylglycerol biosynthesis (M00089)
